L-homocysteine biosynthesis in Thermococcus chitonophagus

Class: Amino-acid biosynthesis. Proteins placed by automatic annotation (unreviewed entries).

Sub-pathway: L-homocysteine from S-adenosyl-L-homocysteine
Step 1 of 1: adenosylhomocysteinase (EC 3.13.2.1). Genes: ahcY (A3L04_09295, A0A160VS95)
  S-adenosyl-L-homocysteine + H2O = L-homocysteine + adenosine [RHEA:21708]
